Valine, leucine and isoleucine biosynthesis - Dactylococcopsis salina
KEGG pathway dsl00290
Organism: Dactylococcopsis salina (Prokaryotes > Bacteria > Cyanobacteriota > Dactylococcopsis)
The steps and any description are KEGG's general ones. This genome's genes are matched to them by orthology.
Only part of this genome's gene assignments is listed here.
Class: Metabolism > Amino acid metabolism

## Leucine biosynthesis, 2-oxoisovalerate => 2-oxoisocaproate (module M00432, complete in this genome)
(1) 3-Methyl-2-oxobutanoic acid + Acetyl-CoA => alpha-Isopropylmalate. alpha-Isopropylmalate + CoA <=> Acetyl-CoA + 3-Methyl-2-oxobutanoic acid + H2O (R01213, EC 2.3.3.13). Catalysed by 2-isopropylmalate synthase: Dacsa_2080.
(2) alpha-Isopropylmalate <=> (2R,3S)-3-Isopropylmalate. alpha-Isopropylmalate <=> 2-Isopropylmaleate + H2O (R03968, EC 4.2.1.33). Catalysed by 3-isopropylmalate/(R)-2-methylmalate dehydratase large subunit: Dacsa_2153; 3-isopropylmalate/(R)-2-methylmalate dehydratase small subunit: Dacsa_2154. Then: (2R,3S)-3-Isopropylmalate <=> 2-Isopropylmaleate + H2O (R04001, EC 4.2.1.33). Catalysed by 3-isopropylmalate/(R)-2-methylmalate dehydratase large subunit: Dacsa_2153; 3-isopropylmalate/(R)-2-methylmalate dehydratase small subunit: Dacsa_2154.
(3) (2R,3S)-3-Isopropylmalate => 4-Methyl-2-oxopentanoate. Reaction R04426 then R01652.

## Further reactions
(R)-2,3-Dihydroxy-3-methylbutanoate => 3-Methyl-2-oxobutanoic acid. (R)-2,3-Dihydroxy-3-methylbutanoate <=> 3-Methyl-2-oxobutanoic acid + H2O (R04441, EC 4.2.1.9). Catalysed by dihydroxy-acid dehydratase: Dacsa_1287.
3-Methyl-2-oxobutanoic acid => L-Valine. L-Valine + 2-Oxoglutarate <=> 3-Methyl-2-oxobutanoic acid + L-Glutamate (R01214, EC 2.6.1.42). Catalysed by branched-chain amino acid aminotransferase: Dacsa_3080.
(R)-2,3-Dihydroxy-3-methylpentanoate => (S)-3-Methyl-2-oxopentanoic acid. (R)-2,3-Dihydroxy-3-methylpentanoate <=> (S)-3-Methyl-2-oxopentanoic acid + H2O (R05070, EC 4.2.1.9). Catalysed by dihydroxy-acid dehydratase: Dacsa_1287.
(S)-3-Methyl-2-oxopentanoic acid => L-Isoleucine. L-Isoleucine + 2-Oxoglutarate <=> (S)-3-Methyl-2-oxopentanoic acid + L-Glutamate (R02199, EC 2.6.1.42). Catalysed by branched-chain amino acid aminotransferase: Dacsa_3080.
(R)-2-Methylmalate => 2-Methylmaleate. (R)-2-Methylmalate <=> 2-Methylmaleate + H2O (R03896, EC 4.2.1.35). Catalysed by 3-isopropylmalate/(R)-2-methylmalate dehydratase large subunit: Dacsa_2153; 3-isopropylmalate/(R)-2-methylmalate dehydratase small subunit: Dacsa_2154.
2-Methylmaleate => D-erythro-3-Methylmalate. 2-Methylmaleate + H2O <=> D-erythro-3-Methylmalate (R03898, EC 4.2.1.35). Catalysed by 3-isopropylmalate/(R)-2-methylmalate dehydratase large subunit: Dacsa_2153; 3-isopropylmalate/(R)-2-methylmalate dehydratase small subunit: Dacsa_2154.
L-Leucine <=> 4-Methyl-2-oxopentanoate. L-Leucine + 2-Oxoglutarate <=> 4-Methyl-2-oxopentanoate + L-Glutamate (R01090, EC 2.6.1.42). Catalysed by branched-chain amino acid aminotransferase: Dacsa_3080.

## Modules complete in this genome
Valine/isoleucine biosynthesis, pyruvate => valine / 2-oxobutanoate => isoleucine (M00019)
Leucine biosynthesis, 2-oxoisovalerate => 2-oxoisocaproate (M00432)
